Starch and sucrose metabolism - Dechloromonas aromatica
KEGG pathway dar00500
Organism: Dechloromonas aromatica (Prokaryotes > Bacteria > Betaproteobacteria > Dechloromonas)
The steps and any description are KEGG's general ones. This genome's genes are matched to them by orthology.
Class: Metabolism > Carbohydrate metabolism

[Glycogen biosynthesis, glucose-1P => glycogen/starch (module M00854, complete in this genome)]
1. D-Glucose 1-phosphate => UDP-glucose. UTP + D-Glucose 1-phosphate <=> Diphosphate + UDP-glucose (R00289, EC 2.7.7.9). Catalysed by UTP--glucose-1-phosphate uridylyltransferase: Daro_1735.
2. UDP-glucose => Amylose. Reaction R00292. No gene is listed for this step.
3. From the substrate of step 1: D-Glucose 1-phosphate => ADP-glucose. ATP + D-Glucose 1-phosphate <=> Diphosphate + ADP-glucose (R00948, EC 2.7.7.27). Catalysed by glucose-1-phosphate adenylyltransferase: Daro_0585.
4. ADP-glucose => Amylose. ADP-glucose + Amylose <=> ADP + Amylose (R02421, EC 2.4.1.21). Catalysed by starch synthase: Daro_0580.
5. Amylose <=> Starch (R02110, EC 2.4.1.18). Catalysed by 1,4-alpha-glucan branching enzyme: Daro_0586.

[Glycogen degradation, glycogen => glucose-6P (module M00855, partly present)]
1. Starch => D-Glucose 1-phosphate. Starch + Orthophosphate <=> Amylose + D-Glucose 1-phosphate (R02111, EC 2.4.1.1). Catalysed by glycogen phosphorylase: Daro_0582; 4-alpha-glucanotransferase: Daro_0583.
2. D-Glucose 1-phosphate <=> D-Glucose 6-phosphate (R08639, EC 5.4.2.2). Catalysed by phosphoglucomutase: Daro_1444; phosphomannomutase / phosphoglucomutase: Daro_3299.

[Further reactions]
* D-Glucose 1-phosphate => CDP-glucose. CTP + D-Glucose 1-phosphate <=> Diphosphate + CDP-glucose (R00956, EC 2.7.7.33). Catalysed by glucose-1-phosphate cytidylyltransferase: Daro_1256.
* D-Glucose => D-Glucose 6-phosphate. ATP + D-Glucose <=> ADP + D-Glucose 6-phosphate (R00299, EC 2.7.1.2). Catalysed by glucokinase: Daro_0592.
* D-Glucose 6-phosphate <=> D-Fructose 6-phosphate (R00771, EC 5.3.1.9). Catalysed by glucose-6-phosphate isomerase: Daro_0581.
* Maltose => D-Glucose + Amylose. Amylose + n D-Glucose <=> n Maltose (R05196, EC 2.4.1.25). Catalysed by 4-alpha-glucanotransferase: Daro_0583.
* D-Fructose => D-Fructose 6-phosphate. ATP + D-Fructose <=> ADP + D-Fructose 6-phosphate (R00760, EC 2.7.1.4). Catalysed by fructokinase: Daro_0037.

[Modules complete in this genome]
* Glycogen biosynthesis, glucose-1P => glycogen/starch (M00854)
